# Nitrotoluene degradation - Flammeovirga sp. MY04
KEGG pathway flm00633
Organism: Flammeovirga sp. MY04 (Prokaryotes > Bacteria > Bacteroidota > Flammeovirga)
Projected from a reference pathway through KEGG orthologs, so not all of it need apply to this organism.
Class: Metabolism > Xenobiotics biodegradation and metabolism

[Reactions]
  Trinitrotoluene => 4-Hydroxylamino-2,6-dinitrotoluene. Trinitrotoluene + 2 NADPH + 2 H+ <=> 4-Hydroxylamino-2,6-dinitrotoluene + 2 NADP+ + H2O (R08014, EC 1.-.-.-). Catalysed by nitroreductase / dihydropteridine reductase: nfsB (MY04_4594); N-ethylmaleimide reductase: MY04_1822, MY04_2551, MY04_5026.
  Trinitrotoluene => 4-Hydroxylamino-2,6-dinitrotoluene. Trinitrotoluene + 2 NADH + 2 H+ <=> 4-Hydroxylamino-2,6-dinitrotoluene + 2 NAD+ + H2O (R08017, EC 1.-.-.-). Catalysed by nitroreductase / dihydropteridine reductase: nfsB; N-ethylmaleimide reductase: MY04_1822, MY04_2551, MY04_5026.
  Trinitrotoluene => 2-Hydroxylamino-4,6-dinitrotoluene. Trinitrotoluene + 2 NADH + 2 H+ <=> 2-Hydroxylamino-4,6-dinitrotoluene + 2 NAD+ + H2O (R08042, EC 1.-.-.-). Catalysed by nitroreductase / dihydropteridine reductase: nfsB; N-ethylmaleimide reductase: MY04_1822, MY04_2551, MY04_5026.
